A KEGG organism pathway
Organism: Allofrancisella guangzhouensis (Prokaryotes > Bacteria > other Gammaproteobacteria > Allofrancisella)
Derived from the reference map by orthology, which does not show that the pathway is active here.
Only part of this genome's gene assignments is listed here.

Reactions
- UDP-alpha-D-galactose <=> UDP-glucose. UDP-glucose <=> UDP-alpha-D-galactose (R00291, EC 5.1.3.2). Catalysed by UDP-glucose 4-epimerase: SD28_06690.
- alpha-D-Glucose <=> alpha-D-Glucose 6-phosphate. ATP + alpha-D-Glucose <=> ADP + alpha-D-Glucose 6-phosphate (R01786, EC 2.7.1.2). Catalysed by glucokinase: SD28_07565.

Name of this pathway: Galactose metabolism - Allofrancisella guangzhouensis
KEGG pathway fgu00052
Class: Metabolism > Carbohydrate metabolism
